# Folate biosynthesis - Pseudomonas alabamensis USDA-ARS-USMARC-56711
KEGG pathway pass00790
Organism: Pseudomonas alabamensis USDA-ARS-USMARC-56711
The steps and any description are KEGG's general ones. This genome's genes are matched to them by orthology.
Only part of this genome's gene assignments is listed here.
Class: Metabolism > Metabolism of cofactors and vitamins

## Reactions
* 6-(Hydroxymethyl)-7,8-dihydropterin => Dihydropteroate. 6-(Hydroxymethyl)-7,8-dihydropterin + 4-Aminobenzoate <=> Dihydropteroate + H2O (R03066, EC 2.5.1.15). Catalysed by dihydropteroate synthase: folP (APT63_02935).
* 6-Hydroxymethyl-7,8-dihydropterin diphosphate => Dihydropteroate. 6-Hydroxymethyl-7,8-dihydropterin diphosphate + 4-Aminobenzoate <=> Diphosphate + Dihydropteroate (R03067, EC 2.5.1.15). Catalysed by dihydropteroate synthase: folP.
* Precursor Z => Molybdopterin. Precursor Z + 2 Thiocarboxy-[sulfur-carrier protein] <=> Molybdopterin + 2 Sulfur-carrier protein (R09395, EC 2.8.1.12). Catalysed by molybdopterin synthase catalytic subunit: APT63_16660.
* Chorismate => 4-Amino-4-deoxychorismate. Chorismate + L-Glutamine <=> 4-Amino-4-deoxychorismate + L-Glutamate (R01716, EC 2.6.1.85). Catalysed by para-aminobenzoate synthetase component I: pabB (APT63_06480).
